Organism: Oceanimonas GK1, genome GCF_000243075.1 (Gammaproteobacteria); 2 of 2 orthologous groups of one pathway present.

- AsnA, Asparagine synthetase A (COG2502; EC 6.3.1.1): GU3_RS03670 (WP_014291210.1, 330 aa)
- AsnB, Asparagine synthetase B (glutamine-hydrolyzing) (COG0367; EC 6.3.5.4): GU3_RS09780 (WP_014292373.1, 554 aa)

Pathway or system: Asparagine biosynthesis.
